Organism: Rattus norvegicus (translated from human by orthology)
Modification: phosphorylation
Evidence: text mining, prediction, high-throughput screens or automatic expansion of pathway diagrams; not curated as such by hand; the effect may be indirect

Proteins and sites reported downstream:
- Stat3: Tyr705 [REACH; PMID 27537522]

Upstream protein: A6KMQ6